Organism: Nocardioides albus. Proteins placed by automatic annotation (unreviewed entries).

Sub-pathway: L-threonine from L-aspartate
Step 1 of 5: aspartate kinase (EC 2.7.2.4). Genes: FHS12_001133 (A0A7W5A2D9)
  L-aspartate + ATP = 4-phospho-L-aspartate + ADP [RHEA:23776]
Step 2 of 5: aspartate-semialdehyde dehydrogenase (EC 1.2.1.11). Genes: asd (FHS12_001134, A0A7W5A222)
  L-aspartate 4-semialdehyde + phosphate + NADP(+) = 4-phospho-L-aspartate + NADPH + H(+) [RHEA:24284]
Step 3 of 5: homoserine dehydrogenase (EC 1.1.1.3). Genes: FHS12_001434 (A0A7W5F7U7)
  L-homoserine + NAD(+) = L-aspartate 4-semialdehyde + NADH + H(+) [RHEA:15757]
  L-homoserine + NADP(+) = L-aspartate 4-semialdehyde + NADPH + H(+) [RHEA:15761]
Step 4 of 5: homoserine kinase (EC 2.7.1.39). Genes: thrB (FHS12_001432, A0A7W5A2T9)
  L-homoserine + ATP = O-phospho-L-homoserine + ADP + H(+) [RHEA:13985]
Step 5 of 5: threonine synthase (EC 4.2.3.1). Genes: FHS12_001433 (A0A7W5A2J4)
  O-phospho-L-homoserine + H2O = L-threonine + phosphate [RHEA:10840]

Pathway: L-threonine biosynthesis (amino-acid biosynthesis) in Nocardioides albus.
